A KEGG organism pathway
Organism: Pyrococcus abyssi (Prokaryotes > Archaea > Methanobacteriota > Pyrococcus)
The steps and any description are KEGG's general ones. This genome's genes are matched to them by orthology.

[Reactions]
- 1D-myo-Inositol 3-phosphate => myo-Inositol. 1D-myo-Inositol 3-phosphate + H2O <=> myo-Inositol + Orthophosphate (R01187, EC 3.1.3.25). Catalysed by myo-inositol-1(or 4)-monophosphatase: imp1 (PAB0189).
- Inositol 1-phosphate => myo-Inositol. Inositol 1-phosphate + H2O <=> myo-Inositol + Orthophosphate (R01185, EC 3.1.3.25). Catalysed by myo-inositol-1(or 4)-monophosphatase: imp1.
- Glycerone phosphate => D-Glyceraldehyde 3-phosphate. D-Glyceraldehyde 3-phosphate <=> Glycerone phosphate (R01015, EC 5.3.1.1). Catalysed by triosephosphate isomerase (TIM): PAB1208.
- 1D-myo-Inositol 3-phosphate => CDP-1L-myo-inositol. CTP + 1D-myo-Inositol 3-phosphate <=> Diphosphate + CDP-1L-myo-inositol (R09669, EC 2.7.7.74). Catalysed by 1L-myo-inositol 1-phosphate cytidylyltransferase / CDP-L-myo-inositol myo-inositolphosphotransferase: PAB2433.
- CDP-1L-myo-inositol + 1D-myo-Inositol 3-phosphate => Bis(1L-myo-inositol)-3,1'-phosphate 1-phosphate. CDP-1L-myo-inositol + 1D-myo-Inositol 3-phosphate <=> CMP + Bis(1L-myo-inositol)-3,1'-phosphate 1-phosphate (R09670, EC 2.7.8.34). Catalysed by 1L-myo-inositol 1-phosphate cytidylyltransferase / CDP-L-myo-inositol myo-inositolphosphotransferase: PAB2433.
- myo-Inositol 4-phosphate => myo-Inositol. myo-Inositol 4-phosphate + H2O <=> myo-Inositol + Orthophosphate (R01186, EC 3.1.3.25). Catalysed by myo-inositol-1(or 4)-monophosphatase: imp1.
- D-Glucose 6-phosphate <=> 1D-myo-Inositol 3-phosphate (R07324, EC 5.5.1.4). Catalysed by myo-inositol-1-phosphate synthase: PAB1989.

The pathway described above: Inositol phosphate metabolism - Pyrococcus abyssi
KEGG pathway pab00562
Class: Metabolism > Carbohydrate metabolism
